Siroheme biosynthesis in Pseudonocardia hydrocarbonoxydans

Class: Porphyrin-containing compound metabolism. Proteins placed by automatic annotation (unreviewed entries).

Sub-pathway: sirohydrochlorin from precorrin-2
Step 1 of 1: precorrin-2 dehydrogenase (EC 1.3.1.76). Genes: cysG (PHY01_39300, A0A4Y3WRZ9)
  precorrin-2 + NAD(+) = sirohydrochlorin + NADH + 2 H(+) [RHEA:15613]
